IMP biosynthesis via de novo pathway in Nocardia arthritidis

Class: Purine metabolism. Proteins placed by automatic annotation (unreviewed entries).

Sub-pathway: IMP from 5-formamido-1-(5-phospho-D-ribosyl)imidazole-4-carboxamide
Step 1 of 1: IMP cyclohydrolase (EC 3.5.4.10); phosphoribosylaminoimidazolecarboxamide formyltransferase (EC 2.1.2.3). Genes: purH (F5544_40165, A0A6G9YRB1)
  IMP + H2O = 5-formamido-1-(5-phospho-D-ribosyl)imidazole-4-carboxamide [RHEA:18445]
  (6R)-10-formyltetrahydrofolate + 5-amino-1-(5-phospho-beta-D-ribosyl)imidazole-4-carboxamide = 5-formamido-1-(5-phospho-D-ribosyl)imidazole-4-carboxamide + (6S)-5,6,7,8-tetrahydrofolate [RHEA:22192]

Sub-pathway: N(1)-(5-phospho-D-ribosyl)glycinamide from 5-phospho-alpha-D-ribose 1-diphosphate
Step 1 of 2: amidophosphoribosyltransferase (EC 2.4.2.14). Genes: purF (F5544_03165, A0A6G9Y5T0)
  5-phospho-beta-D-ribosylamine + L-glutamate + diphosphate = 5-phospho-alpha-D-ribose 1-diphosphate + L-glutamine + H2O [RHEA:14905]
Step 2 of 2: phosphoribosylamine--glycine ligase (EC 6.3.4.13). Genes: purD (F5544_03000, A0A6G9Y5Q4)
  5-phospho-beta-D-ribosylamine + glycine + ATP = N(1)-(5-phospho-beta-D-ribosyl)glycinamide + ADP + phosphate + H(+) [RHEA:17453]

Sub-pathway: N(2)-formyl-N(1)-(5-phospho-D-ribosyl)glycinamide from N(1)-(5-phospho-D-ribosyl)glycinamide (10-formyl THF route)
Step 1 of 1: phosphoribosylglycinamide formyltransferase 1 (EC 2.1.2.2). Genes: purN (F5544_40170, A0A6G9YRV6)
  N(1)-(5-phospho-beta-D-ribosyl)glycinamide + (6R)-10-formyltetrahydrofolate = N(2)-formyl-N(1)-(5-phospho-beta-D-ribosyl)glycinamide + (6S)-5,6,7,8-tetrahydrofolate + H(+) [RHEA:15053]

Sub-pathway: 5-amino-1-(5-phospho-D-ribosyl)imidazole from N(2)-formyl-N(1)-(5-phospho-D-ribosyl)glycinamide
Step 1 of 2: phosphoribosylformylglycinamidine synthase (EC 6.3.5.3). Genes: purS (F5544_03095, A0A6G9Y5M3), purL (F5544_03125, A0A6G9Y5X8)
  N(2)-formyl-N(1)-(5-phospho-beta-D-ribosyl)glycinamide + L-glutamine + ATP + H2O = 2-formamido-N(1)-(5-O-phospho-beta-D-ribosyl)acetamidine + L-glutamate + ADP + phosphate + H(+) [RHEA:17129]
Step 1 of 2: phosphoribosylformylglycinamidine synthase (EC 6.3.5.3); glutaminase (EC 3.5.1.2). Genes: purQ (F5544_03100, A0A6G9Y5S5)
  N(2)-formyl-N(1)-(5-phospho-beta-D-ribosyl)glycinamide + L-glutamine + ATP + H2O = 2-formamido-N(1)-(5-O-phospho-beta-D-ribosyl)acetamidine + L-glutamate + ADP + phosphate + H(+) [RHEA:17129]
  L-glutamine + H2O = L-glutamate + NH4(+) [RHEA:15889]
Step 2 of 2: phosphoribosylformylglycinamidine cyclo-ligase (EC 6.3.3.1). Genes: purM (F5544_03190, A0A6G9Y639)
  2-formamido-N(1)-(5-O-phospho-beta-D-ribosyl)acetamidine + ATP = 5-amino-1-(5-phospho-beta-D-ribosyl)imidazole + ADP + phosphate + H(+) [RHEA:23032]

Sub-pathway: 5-amino-1-(5-phospho-D-ribosyl)imidazole-4-carboxylate from 5-amino-1-(5-phospho-D-ribosyl)imidazole (N5-CAIR route)
Step 1 of 2: 5-(carboxyamino)imidazole ribonucleotide synthase (EC 6.3.4.18). Genes: purK (F5544_06835, A0A6G9Y861)
  5-amino-1-(5-phospho-beta-D-ribosyl)imidazole + hydrogencarbonate + ATP = 5-carboxyamino-1-(5-phospho-D-ribosyl)imidazole + ADP + phosphate + 2 H(+) [RHEA:19317]
Step 2 of 2: 5-(carboxyamino)imidazole ribonucleotide mutase (EC 5.4.99.18). Genes: purE (F5544_06840, A0A6G9Y7X3)
  5-carboxyamino-1-(5-phospho-D-ribosyl)imidazole + H(+) = 5-amino-1-(5-phospho-D-ribosyl)imidazole-4-carboxylate [RHEA:13193]

Sub-pathway: 5-amino-1-(5-phospho-D-ribosyl)imidazole-4-carboxamide from 5-amino-1-(5-phospho-D-ribosyl)imidazole-4-carboxylate
Step 1 of 2: phosphoribosylaminoimidazolesuccinocarboxamide synthase (EC 6.3.2.6). Genes: purC (F5544_11235, A0A6G9YAA2)
  5-amino-1-(5-phospho-D-ribosyl)imidazole-4-carboxylate + L-aspartate + ATP = (2S)-2-[5-amino-1-(5-phospho-beta-D-ribosyl)imidazole-4-carboxamido]succinate + ADP + phosphate + 2 H(+) [RHEA:22628]
Step 2 of 2: adenylosuccinate lyase (EC 4.3.2.2). Genes: F5544_03020 (A0A6G9Y643)
  N(6)-(1,2-dicarboxyethyl)-AMP = fumarate + AMP [RHEA:16853]
  (2S)-2-[5-amino-1-(5-phospho-beta-D-ribosyl)imidazole-4-carboxamido]succinate = 5-amino-1-(5-phospho-beta-D-ribosyl)imidazole-4-carboxamide + fumarate [RHEA:23920]

Sub-pathway: formate from 10-formyl-5,6,7,8-tetrahydrofolate
Step 1 of 1: formyltetrahydrofolate deformylase (EC 3.5.1.10). Genes: purU (F5544_41530, A0A6G9YSY9)
  (6R)-10-formyltetrahydrofolate + H2O = (6S)-5,6,7,8-tetrahydrofolate + formate + H(+) [RHEA:19833]
